Organism: Arachis ipaensis
Source: PlantRegMap
Method: promoter scan with the factor's binding motif, no further support

Genes with the motif in their promoter (1448):
Araip.00DYU, Araip.00MDP, Araip.00SIY, Araip.01BAF, Araip.02ADD, Araip.02N4R, Araip.03FKU, Araip.03MUG, Araip.04EXC, Araip.04ZCL, Araip.06JXX, Araip.06TYZ, Araip.07HVE, Araip.08AXN, Araip.08W0L, Araip.09ED6, Araip.0A24V, Araip.0B439, Araip.0D2JJ, Araip.0E204, Araip.0E2LR, Araip.0FP44, Araip.0HM54, Araip.0IV4X, Araip.0K4J0,
Araip.0K8WA, Araip.0L5SE, Araip.0MH49, Araip.0NF64, Araip.0NL51, Araip.0TC7T, Araip.0V04G, Araip.0V1I2, Araip.0X0YN, Araip.0Y594, Araip.10T26, Araip.116MM, Araip.119W8, Araip.11BKV, Araip.12PK8, Araip.13AQD, Araip.13XMH, Araip.13Y1V, Araip.14YQZ, Araip.16GYW, Araip.176AR, Araip.18UI4, Araip.190E4, Araip.1BP5E, Araip.1C4CW,
Araip.1F0LK, Araip.1H2FT, Araip.1H4V2, Araip.1I7T4, Araip.1J0F0, Araip.1J1S7, Araip.1J5FW, Araip.1K1BT, Araip.1M2QW, Araip.1P1FF, Araip.1P21P, Araip.1QC5L, Araip.1QD6Q, Araip.1R93I, Araip.1S0XH, Araip.1T2WM, Araip.1UH8A, Araip.1US6C, Araip.1V2RF, Araip.1VN7N, Araip.1X5WK, Araip.1XT8K, Araip.1ZM0G, Araip.20UTP, Araip.21D9H,
Araip.21H8I, Araip.22V3H, Araip.235AB, Araip.2367T, Araip.245BC, Araip.24NCM, Araip.24XA5, Araip.25JLZ, Araip.25L80, Araip.25WTQ, Araip.261LH, Araip.27ESP, Araip.27HVT, Araip.292MW, Araip.2AN1Y, Araip.2AQ03, Araip.2B1MH, Araip.2D8U0, Araip.2E143, Araip.2E4R4, Araip.2EF8E, Araip.2G17H, Araip.2II6E, Araip.2JM6B, Araip.2L2PE,
Araip.2L964, Araip.2NT8C, Araip.2P2JG, Araip.2Q989, Araip.2XD5X, Araip.2XF32, Araip.2XH9B, Araip.2XQ9A, Araip.2Y16N, Araip.2Z4B3, Araip.2Z4HD, Araip.2Z4SA, Araip.30GLH, Araip.30N9D, Araip.30QVU, Araip.31662, Araip.31LWQ, Araip.321WW, Araip.32407, Araip.32JR1, Araip.32U31, Araip.333AM, Araip.33LUJ, Araip.34HCR, Araip.34LPA,
Araip.34S35, Araip.35416, Araip.356RR, Araip.36F66, Araip.36RIF, Araip.3867I, Araip.38UT1, Araip.390JY, Araip.39CBS, Araip.39GFX, Araip.39LYE, Araip.3AV7Z, Araip.3B5FU, Araip.3B71G, Araip.3BB99, Araip.3FN6D, Araip.3JH87, Araip.3KL67, Araip.3LR0U, Araip.3M218, Araip.3MU4C, Araip.3PL9S, Araip.3PY2Z, Araip.3Q4IK, Araip.3R887,
Araip.3VP71, Araip.3X35T, Araip.3YI3V, Araip.3Z6US, Araip.40HWR, Araip.40IAZ, Araip.40IJ1, Araip.41RUB, Araip.41YN1, Araip.4208R, Araip.423MS, Araip.426A8, Araip.43EWG, Araip.43Q6Z, Araip.44R05, Araip.44RH2, Araip.4517V, Araip.45KXW, Araip.45RHI, Araip.465HX, Araip.46JTE, Araip.46LQV, Araip.47CG9, Araip.486ZT, Araip.48KNK,
Araip.49NME, Araip.4AX1W, Araip.4C0FP, Araip.4C49Y, Araip.4D0PQ, Araip.4D284, Araip.4D3XR, Araip.4D92M, Araip.4DP2E, Araip.4F3WA, Araip.4I7GM, Araip.4LG3M, Araip.4M085, Araip.4N2ZD, Araip.4P0DM, Araip.4PC07, Araip.4R50F, Araip.4S7ZN, Araip.4T4UH, Araip.4U0UR, Araip.4V07C, Araip.4V73C, Araip.4Y3B5, Araip.4Z7UA, Araip.506UP,
Araip.50XQG, Araip.50XUH, Araip.520F8, Araip.52LTS, Araip.52T6Q, Araip.530VQ, Araip.53BQK, Araip.53IEU, Araip.53WJE, Araip.53YXG, Araip.543YB, Araip.54CT5, Araip.54DK6, Araip.55GVG, Araip.55MN4, Araip.55QZ7, Araip.55S8T, Araip.56C70, Araip.56CGY, Araip.56TAV, Araip.56UM3, Araip.576WD, Araip.57FAS, Araip.57LQ6, Araip.57QC7,
Araip.5804B, Araip.58NSN, Araip.58WYB, Araip.59472, Araip.599D4, Araip.59DBM, Araip.59XI3, Araip.5B62N, Araip.5C1IS, Araip.5D7EK, Araip.5FG6Z, Araip.5G1B1, Araip.5G2AK, Araip.5HJ7H, Araip.5MF2V, Araip.5N7NQ, Araip.5NZ2I, Araip.5PB4V, Araip.5PS1F, Araip.5Q6A4, Araip.5R0B1, Araip.5R3IP, Araip.5R41R, Araip.5R68H, Araip.5RC69,
Araip.5V6AL, Araip.5X1E3, Araip.60AR0, Araip.60FYC, Araip.62ZBV, Araip.63NQB, Araip.64AIS, Araip.64DZV, Araip.64E4D, Araip.64I4P, Araip.64KFX, Araip.64TPH, Araip.654UQ, Araip.65JLD, Araip.66JEV, Araip.66KWT, Araip.66QY3, Araip.678KV, Araip.680GY, Araip.68B6J, Araip.68JNY, Araip.69G2C, Araip.69J0K, Araip.69J0Y, Araip.6A3VC,
Araip.6AB1Y, Araip.6B1QX, Araip.6BX1R, Araip.6CT0Z, Araip.6F51R, Araip.6I3G7, Araip.6J4W8, Araip.6L0Z1, Araip.6L5KM, Araip.6L5YH, Araip.6L6ZR, Araip.6L91R, Araip.6LE9C, Araip.6N1UR, Araip.6NE33, Araip.6Q4X9, Araip.6Q7EM, Araip.6R0Q8, Araip.6RP37, Araip.6RZ29, Araip.6S3M7, Araip.6S4IL, Araip.6T05P, Araip.6TW9A, Araip.6VS1E,
Araip.6X1MS, Araip.6XR9F, Araip.6Y0I9, Araip.6ZK9F, Araip.6ZN4Z, Araip.72F4V, Araip.72N6Y, Araip.742BB, Araip.75ZGZ, Araip.76QEA, Araip.76TLF, Araip.77YMA, Araip.79KSY, Araip.7AV6U, Araip.7B7QT, Araip.7B8P4, Araip.7C183, Araip.7C9L6, Araip.7CY4K, Araip.7E684, Araip.7EN7C, Araip.7I2ZN, Araip.7IA4E, Araip.7L2CP, Araip.7M56I,
Araip.7N0KQ, Araip.7P7D7, Araip.7PF1U, Araip.7RJ08, Araip.7U0RL, Araip.7V58N, Araip.7Y4RM, Araip.7Y8TT, Araip.7YJ0B, Araip.7ZW9R, Araip.80328, Araip.80EK5, Araip.8195A, Araip.819C3, Araip.81P3X, Araip.83290, Araip.83628, Araip.85ZYS, Araip.866IZ, Araip.86AI0, Araip.87EYW, Araip.87HRF, Araip.87JZI, Araip.87MGT, Araip.888FF,
Araip.88WMM, Araip.88ZCR, Araip.891PC, Araip.8C32J, Araip.8C9BN, Araip.8F5W9, Araip.8G9ZI, Araip.8H5D9, Araip.8H67H, Araip.8H8V8, Araip.8H9W1, Araip.8IU5K, Araip.8J0WD, Araip.8K3LN, Araip.8LT3N, Araip.8N10C, Araip.8P0AK, Araip.8QR0J, Araip.8S2EC, Araip.8S6D5, Araip.8SU60, Araip.8UV2N, Araip.8W57D, Araip.8WB17, Araip.8Y85E,
Araip.8Z8G7, Araip.90HQF, Araip.91PPR, Araip.92A9S, Araip.93K0Z, Araip.944WM, Araip.965E6, Araip.96BZB, Araip.9711P, Araip.974TF, Araip.97B4X, Araip.97BVU, Araip.97MNU, Araip.97TWR, Araip.98IJ0, Araip.98SU9, Araip.99PA2, Araip.9A1FN, Araip.9A5TA, Araip.9AQ67, Araip.9D5ER, Araip.9DY03, Araip.9ES73, Araip.9F3EW, Araip.9G4LV,
Araip.9H390, Araip.9IQ70, Araip.9JP9R, Araip.9JQ7E, Araip.9L51B, Araip.9M15N, Araip.9NM67, Araip.9NQ60, Araip.9QV6N, Araip.9RN86, Araip.9T9JL, Araip.9W150, Araip.9W5LE, Araip.9W5MS, Araip.9ZC2Y, Araip.A02VN, Araip.A05Y7, Araip.A0NUW, Araip.A17F6, Araip.A1E81, Araip.A1HUQ, Araip.A1KWI, Araip.A1Q2P, Araip.A1SNB, Araip.A24H4,
Araip.A2DKM, Araip.A2PE6, Araip.A2TNY, Araip.A4LYK, Araip.A4Y4Y, Araip.A5AHR, Araip.A5C61, Araip.A5J2J, Araip.A805A, Araip.A85AJ, Araip.A91F0, Araip.AB6K1, Araip.ADV95, Araip.AF18Q, Araip.AF6YY, Araip.AF7AD, Araip.AG5MM, Araip.AH2K4, Araip.AID8Q, Araip.AL8RR, Araip.ANR9F, Araip.AP7FN, Araip.AQ014, Araip.AR2ZN, Araip.AS134,
Araip.AS7FB, Araip.ASJ70, Araip.ATP0U, Araip.AZ2EQ, Araip.AZL9D, Araip.B03KK, Araip.B0ISR, Araip.B227D, Araip.B2CZH, Araip.B2FWR, Araip.B2NDI, Araip.B2X3C, Araip.B37W0, Araip.B3L5C, Araip.B3YA3, Araip.B73H0, Araip.B7ND2, Araip.B7Q4P, Araip.B913G, Araip.B9ZKV, Araip.BA81X, Araip.BB08U, Araip.BBZ8A, Araip.BC2TL, Araip.BFF3A,
Araip.BG2NX, Araip.BG5WL, Araip.BI4QJ, Araip.BJ0L7, Araip.BJZ5H, Araip.BKS1A, Araip.BL29K, Araip.BN5L7, Araip.BN67M, Araip.BP0EH, Araip.BQ0E3, Araip.BQN5J, Araip.BR21C, Araip.BR3NQ, Araip.BT70H, Araip.BTT15, Araip.BU5J8, Araip.BXG5M, Araip.BXJ56, Araip.BXW9V, Araip.C054X, Araip.C0BBN, Araip.C0JU1, Araip.C0K62, Araip.C0QAH,
Araip.C0SVX, Araip.C1WRG, Araip.C2QI1, Araip.C392P, Araip.C50VT, Araip.C5NK9, Araip.C6VV9, Araip.C8GID, Araip.C92HZ, Araip.C9BC1, Araip.CA1LV, Araip.CD6JF, Araip.CD9N0, Araip.CF8JT, Araip.CFK5T, Araip.CG626, Araip.CH327, Araip.CI0NE, Araip.CI6E0, Araip.CI73X, Araip.CKG9P, Araip.CKW1T, Araip.CL7TC, Araip.CN1ML, Araip.CPR0U,
Araip.CST0S, Araip.CU03Q, Araip.CW7EC, Araip.CXE07, Araip.CXG57, Araip.CXX9S, Araip.CY8BI, Araip.CYQ45, Araip.D0M9M, Araip.D0W13, Araip.D1J6I, Araip.D21Q1, Araip.D2LW3, Araip.D32NZ, Araip.D4DBV, Araip.D4YV6, Araip.D5YEI, Araip.D69JN, Araip.D6SL6, Araip.D71PR, Araip.D7V04, Araip.D820P, Araip.DAC9M, Araip.DC04Q, Araip.DD87U,
Araip.DDF53, Araip.DE7NV, Araip.DG5P9, Araip.DH5CE, Araip.DJ0ES, Araip.DL86S, Araip.DL9JE, Araip.DP4JF, Araip.DQK56, Araip.DSD84, Araip.DSQ1W, Araip.DSQ3Q, Araip.DVF97, Araip.DW1N3, Araip.DX9NS, Araip.DY8MA, Araip.E0NLC, Araip.E10MT, Araip.E1DFT, Araip.E1NVS, Araip.E3KH9, Araip.E433Y, Araip.E5CFM, Araip.E607S, Araip.E8CD4,
Araip.E8TE0, Araip.E8WW3, Araip.E95CY, Araip.EA7E5, Araip.EF21S, Araip.EFD0X, Araip.EG4KN, Araip.EGW04, Araip.EJ687, Araip.EJD3T, Araip.EJM5I, Araip.EJX3L, Araip.EK6VJ, Araip.EKD5N, Araip.EL45E, Araip.EM9HZ, Araip.EP0SE, Araip.EPL8Z, Araip.EQ1E7, Araip.ES6UD, Araip.ESB13, Araip.ET4NB, Araip.ETJ1F, Araip.EVL84, Araip.EX27H,
Araip.EY3DG, Araip.EY4W9, Araip.EZ7QI, Araip.EZY92, Araip.F0TL2, Araip.F1AUY, Araip.F1HK4, Araip.F1K0Z, Araip.F2FA8, Araip.F3MGN, Araip.F3T02, Araip.F45US, Araip.F4TCZ, Araip.F4TTY, Araip.F53Y0, Araip.F58ZW, Araip.F6824, Araip.F6G6S, Araip.F77JF, Araip.F7FFL, Araip.F92P4, Araip.F9D3A, Araip.F9D92, Araip.F9GZL, Araip.F9U60,
Araip.FBH15, Araip.FDN2A, Araip.FE3A4, Araip.FE3M6, Araip.FER7C, Araip.FHK85, Araip.FN2B1, Araip.FP3EP, Araip.FPH7X, Araip.FR0CD, Araip.FR6JP, Araip.FS20H, Araip.FSP6P, Araip.FU10G, Araip.FWB5T, Araip.FZ3G5, Araip.FZ5NH, Araip.G0Q9N, Araip.G1GMX, Araip.G1WPG, Araip.G2YF5, Araip.G3PD3, Araip.G3RW4, Araip.G4NQA, Araip.G4TIU,
Araip.G4US4, Araip.G4YF1, Araip.G6B7T, Araip.G7SB0, Araip.G95DU, Araip.G9SZK, Araip.G9VYI, Araip.G9X29, Araip.GAR8H, Araip.GAW16, Araip.GD3PG, Araip.GD8VH, Araip.GDG4P, Araip.GDR9G, Araip.GGL85, Araip.GJB4V, Araip.GK787, Araip.GL1EB, Araip.GM42W, Araip.GM6C7, Araip.GM90H, Araip.GMN62, Araip.GN7IX, Araip.GNX4Z, Araip.GQ2S0,
Araip.GW6LY, Araip.GZC6J, Araip.GZK3F, Araip.H0YS7, Araip.H119Z, Araip.H1BB4, Araip.H1C8T, Araip.H244F, Araip.H2Q6I, Araip.H485M, Araip.H4HX0, Araip.H63N3, Araip.H6FFP, Araip.H743T, Araip.H7D63, Araip.H8K74, Araip.H99F9, Araip.HB5N9, Araip.HC3YR, Araip.HD420, Araip.HDD5U, Araip.HG1E3, Araip.HG5A7, Araip.HH5TH, Araip.HIL9C,
Araip.HK29J, Araip.HK5L7, Araip.HL1JU, Araip.HL2VX, Araip.HM06Z, Araip.HM306, Araip.HM9ZT, Araip.HN66U, Araip.HN6EP, Araip.HNS14, Araip.HPT2K, Araip.HQ1UM, Araip.HTM6B, Araip.HTU0A, Araip.HV372, Araip.HV6YT, Araip.HW3MP, Araip.HW40V, Araip.HYQ97, Araip.HZ0DX, Araip.HZ9KC, Araip.I0AXK, Araip.I0RKL, Araip.I1474, Araip.I1C79,
Araip.I1M8C, Araip.I3G8C, Araip.I473K, Araip.I482V, Araip.I4RGD, Araip.I4ZZA, Araip.I5W5M, Araip.I7Q6E, Araip.I7Z34, Araip.I85JY, Araip.I89XD, Araip.I8K12, Araip.I8KEW, Araip.I8Q01, Araip.I8YQ4, Araip.I97MI, Araip.I98ZE, Araip.IBP1X, Araip.IC2LI, Araip.IC7TU, Araip.IDH2T, Araip.IE287, Araip.IEJ2Q, Araip.IFK0L, Araip.IG14N,
Araip.IGC50, Araip.IHJ0S, Araip.IIP83, Araip.IJ0FX, Araip.IK0A3, Araip.ILR3X, Araip.IM49A, Araip.IN9HY, Araip.INI0R, Araip.IP1JD, Araip.IR09T, Araip.ISL4U, Araip.ITF7X, Araip.IUQ5I, Araip.IWB42, Araip.IWB76, Araip.IWQ35, Araip.IWQ7P, Araip.IY08X, Araip.J1CX1, Araip.J1IHG, Araip.J1PBK, Araip.J2HSJ, Araip.J2U0J, Araip.J4FSI,
Araip.J57WK, Araip.J5CYY, Araip.J5VP6, Araip.J6PP8, Araip.J7AVL, Araip.J87ZQ, Araip.J8AAA, Araip.J8F5X, Araip.J8YUW, Araip.JB4W9, Araip.JCW5H, Araip.JFB12, Araip.JFL5M, Araip.JFW8D, Araip.JGT12, Araip.JIM14, Araip.JJ6Y2, Araip.JK2QJ, Araip.JK9NT, Araip.JLE70, Araip.JLZ8T, Araip.JM2HR, Araip.JP12S, Araip.JP61Y, Araip.JQ179,
Araip.JS6GC, Araip.JSB88, Araip.JSE66, Araip.JTL3L, Araip.JU31M, Araip.JV8M8, Araip.JX6GK, Araip.JX92W, Araip.JXK8Q, Araip.JY4UI, Araip.JY779, Araip.JZ9DY, Araip.JZV3C, Araip.K0CGW, Araip.K0CYD, Araip.K0EAY, Araip.K0ZCI, Araip.K100J, Araip.K12W7, Araip.K1GCE, Araip.K1SAD, Araip.K2NTQ, Araip.K2WS0, Araip.K30XV, Araip.K37L1,
Araip.K37W3, Araip.K3826, Araip.K4M3Q, Araip.K4QIB, Araip.K4YB2, Araip.K5A40, Araip.K622H, Araip.K695M, Araip.K6JM6, Araip.K7V9T, Araip.K8B6Z, Araip.K8FDC, Araip.K8MXX, Araip.K8UQV, Araip.K9N8D, Araip.K9PWP, Araip.K9V18, Araip.KAU8J, Araip.KJU45, Araip.KKN49, Araip.KL08H, Araip.KL33S, Araip.KL8C5, Araip.KLH8I, Araip.KM653,
Araip.KMK2R, Araip.KQ45Q, Araip.KR879, Araip.KS91F, Araip.KTB45, Araip.KTF4C, Araip.KU2Y8, Araip.KVV1P, Araip.KW8H9, Araip.KY502, Araip.KZ926, Araip.L18PL, Araip.L2G8B, Araip.L2Z00, Araip.L30PN, Araip.L3NWH, Araip.L3PRF, Araip.L3VGP, Araip.L55CJ, Araip.L5DYK, Araip.L6JUW, Araip.L6U69, Araip.L7H39, Araip.L8G4T, Araip.L8J5G,
Araip.L8VR7, Araip.L95UJ, Araip.L96J7, Araip.L9GIV, Araip.L9KIP, Araip.LAN0P, Araip.LB6QN, Araip.LCL9M, Araip.LD5UC, Araip.LET3L, Araip.LFA0H, Araip.LH3AA, Araip.LI7GM, Araip.LK7AJ, Araip.LMH28, Araip.LMJ06, Araip.LQ06Q, Araip.LQQ2K, Araip.LS809, Araip.LTC7U, Araip.LU892, Araip.LUM54, Araip.LUZ4E, Araip.LVE4W, Araip.LXW9G,
Araip.M0M0W, Araip.M1CIY, Araip.M1J6C, Araip.M1YMA, Araip.M2GWH, Araip.M2TPW, Araip.M30MC, Araip.M3BMZ, Araip.M3PV7, Araip.M42A1, Araip.M4R5C, Araip.M52X2, Araip.M5GY6, Araip.M6WYG, Araip.M6X0I, Araip.M8E98, Araip.M8TU7, Araip.M9138, Araip.M91DZ, Araip.M9LG8, Araip.MA0TE, Araip.MAU9L, Araip.MB6H5, Araip.MC6P3, Araip.MD1VX,
Araip.MEM8W, Araip.MF4LK, Araip.MFA1G, Araip.MGZ7D, Araip.MH3Z9, Araip.MIT28, Araip.MKS2J, Araip.MKZ27, Araip.ML8KN, Araip.MLX77, Araip.MPF8R, Araip.MRJ9L, Araip.MS6LF, Araip.MT4D8, Araip.MU6N1, Araip.MUK84, Araip.MWB9H, Araip.MY4SP, Araip.MY99A, Araip.N0KBQ, Araip.N0VUF, Araip.N10LP, Araip.N2G1N, Araip.N3JZH, Araip.N3NWL,
Araip.N3W5S, Araip.N4PL2, Araip.N6BRL, Araip.N6NWC, Araip.N76GL, Araip.N829R, Araip.N8RKW, Araip.N94S4, Araip.N9GFE, Araip.NA25W, Araip.NB68Y, Araip.NF91E, Araip.NFQ2S, Araip.NH7T4, Araip.NHJ8U, Araip.NK3CL, Araip.NLK27, Araip.NN078, Araip.NN141, Araip.NN7LN, Araip.NQ6IF, Araip.NRM5G, Araip.NVY07, Araip.NXX37, Araip.NY5B8,
Araip.NYM74, Araip.P23B5, Araip.P2NXD, Araip.P3N0L, Araip.P3N5L, Araip.P3UEF, Araip.P4XDD, Araip.P61K2, Araip.P6J54, Araip.P76ZD, Araip.P7KNJ, Araip.P89ES, Araip.P8LY7, Araip.P8N0C, Araip.P8NLK, Araip.P91HW, Araip.P959S, Araip.P9WCH, Araip.PDS2Q, Araip.PF10Q, Araip.PF19Z, Araip.PG50R, Araip.PGQ7W, Araip.PJ5V2, Araip.PJ7I4,
Araip.PK4KZ, Araip.PKI4P, Araip.PQA2W, Araip.PR65P, Araip.PRB9P, Araip.PU2CP, Araip.PU5CI, Araip.PVV4Q, Araip.PW5ES, Araip.PX98L, Araip.PXX6F, Araip.PY2PA, Araip.Q0205, Araip.Q07GT, Araip.Q0NBV, Araip.Q0PDK, Araip.Q0R4V, Araip.Q0T8K, Araip.Q1XVU, Araip.Q2ES3, Araip.Q3FE0, Araip.Q3UXH, Araip.Q46ZP, Araip.Q523R, Araip.Q5YJ3,
Araip.Q7PGB, Araip.Q8342, Araip.Q85BX, Araip.Q90NV, Araip.QA018, Araip.QB4A1, Araip.QB51J, Araip.QC2DE, Araip.QC3D1, Araip.QC4ID, Araip.QD7IJ, Araip.QGL9N, Araip.QGU80, Araip.QGV2W, Araip.QP2R9, Araip.QP9AC, Araip.QQ87E, Araip.QR2HG, Araip.QR8DQ, Araip.QRI3R, Araip.QT4ZA, Araip.QTG12, Araip.QY75G, Araip.QYG3G, Araip.QZ6Y2,
Araip.R03HJ, Araip.R04FK, Araip.R19MM, Araip.R1KI9, Araip.R1QL1, Araip.R25AT, Araip.R2MVZ, Araip.R2PBK, Araip.R3NGS, Araip.R3ZHD, Araip.R42JV, Araip.R4F7W, Araip.R4XU0, Araip.R51CV, Araip.R5BQR, Araip.R5ZQI, Araip.R6EI4, Araip.R6TG4, Araip.R7SWT, Araip.R7X6W, Araip.R828T, Araip.R83UM, Araip.R8IWQ, Araip.R8WRM, Araip.R93PS,
Araip.RAG9J, Araip.RAY0V, Araip.RC7F8, Araip.RE3SL, Araip.RI8EI, Araip.RJ7P6, Araip.RJL38, Araip.RK49J, Araip.RK9WS, Araip.RLS3A, Araip.RM5G5, Araip.RNV93, Araip.RP1HV, Araip.RQ5W2, Araip.RQG96, Araip.RRG6P, Araip.RS2HG, Araip.RV7D0, Araip.RWR0H, Araip.RYZ75, Araip.RZ4YD, Araip.RZR8F, Araip.RZX4D, Araip.S01HJ, Araip.S1Y13,
Araip.S2EC0, Araip.S32DX, Araip.S3DLU, Araip.S3FBK, Araip.S4FZM, Araip.S501C, Araip.S52ED, Araip.S56UV, Araip.S5MTR, Araip.S6BCW, Araip.S6MMV, Araip.S7BD9, Araip.S7SLR, Araip.S8FRF, Araip.S8LZD, Araip.S8PJI, Araip.S8ZYE, Araip.S93TB, Araip.S9JRR, Araip.S9T92, Araip.SB24A, Araip.SD4UW, Araip.SI1H8, Araip.SI8I8, Araip.SID2L,
Araip.SJ4Q3, Araip.SK1WX, Araip.SK3SZ, Araip.SL0IV, Araip.SLU04, Araip.SN28B, Araip.SPD56, Araip.SSD92, Araip.SSE7T, Araip.ST1NY, Araip.ST2M3, Araip.SY40D, Araip.SYL17, Araip.T00B1, Araip.T043C, Araip.T17TA, Araip.T2D4X, Araip.T2KT8, Araip.T2RUM, Araip.T2XRD, Araip.T3E1N, Araip.T4DB2, Araip.T4IG6, Araip.T4YQW, Araip.T557D,
Araip.T587R, Araip.T5YYS, Araip.T5Z6Z, Araip.T6887, Araip.T6PJ2, Araip.T7TAP, Araip.T88GG, Araip.T9IV7, Araip.T9QRQ, Araip.T9RQP, Araip.TA3R1, Araip.TB3T6, Araip.TC5IH, Araip.TCX3B, Araip.TD549, Araip.TDH9U, Araip.TF4MJ, Araip.TGK5Z, Araip.TGN9J, Araip.TGU04, Araip.TGZ8I, Araip.TI2C9, Araip.TL0AY, Araip.TME8J, Araip.TQ18T,
Araip.TQS6B, Araip.TQV21, Araip.TRG04, Araip.TRT2Z, Araip.TS7A5, Araip.TU2YQ, Araip.TVQ0H, Araip.TW358, Araip.TXS4L, Araip.TYN0Y, Araip.U15G0, Araip.U20S9, Araip.U3632, Araip.U3852, Araip.U3NV6, Araip.U4SN7, Araip.U5J78, Araip.U5NBJ, Araip.U6BJT, Araip.U6FMT, Araip.U70IH, Araip.U73QL, Araip.U7DCS, Araip.U8WPZ, Araip.U9PG7,
Araip.UAQ6C, Araip.UB1TB, Araip.UB7EK, Araip.UB8Z5, Araip.UBL5P, Araip.UD7RQ, Araip.UE19H, Araip.UF6J5, Araip.UH8S4, Araip.UIC3N, Araip.UIW35, Araip.UKL8X, Araip.UM741, Araip.UNZ2S, Araip.UP566, Araip.UQJ2B, Araip.US8JF, Araip.UTZ6Y, Araip.UW3NT, Araip.UWF1Y, Araip.UX8V6, Araip.UY8M3, Araip.UYY1P, Araip.V2HMA, Araip.V2QC7,
Araip.V4E0F, Araip.V4XPI, Araip.V4Z50, Araip.V6A1V, Araip.V6P6V, Araip.V7714, Araip.V7VQU, Araip.V8B1U, Araip.V8FQ3, Araip.V8WFA, Araip.V922I, Araip.VAQ9Z, Araip.VAS61, Araip.VBR6T, Araip.VC1PN, Araip.VC2H5, Araip.VCN0P, Araip.VE74P, Araip.VE8UD, Araip.VG1UA, Araip.VJ47E, Araip.VKQ77, Araip.VL605, Araip.VLF9V, Araip.VM1TE,
Araip.VN0JI, Araip.VN40S, Araip.VQ8DT, Araip.VQR9X, Araip.VQX17, Araip.VRR30, Araip.VS9P5, Araip.VTE32, Araip.VU25P, Araip.VVF66, Araip.VW4GT, Araip.VWW6N, Araip.VZ9V6, Araip.VZM9B, Araip.W08WJ, Araip.W0C7D, Araip.W1S90, Araip.W27DG, Araip.W2UTQ, Araip.W4U3Q, Araip.W4ZCT, Araip.W6AR2, Araip.W7FB6, Araip.W7R5G, Araip.W7WNB,
Araip.W8E6Z, Araip.W9BBB, Araip.W9EY0, Araip.W9Q62, Araip.WBC05, Araip.WD1FA, Araip.WE8AY, Araip.WEQ20, Araip.WF303, Araip.WF8NV, Araip.WF9LA, Araip.WFR11, Araip.WGK33, Araip.WH67K, Araip.WH6GW, Araip.WH95Q, Araip.WHL9Y, Araip.WHW68, Araip.WI5DX, Araip.WI8FY, Araip.WPA12, Araip.WQ86F, Araip.WT6N0, Araip.WT9GE, Araip.WU3BD,
Araip.WV1W9, Araip.WVA6C, Araip.WW2W4, Araip.WW9VF, Araip.WYU3G, Araip.X17SE, Araip.X19M4, Araip.X1F3R, Araip.X1FU1, Araip.X1JK5, Araip.X25AT, Araip.X3DT3, Araip.X3G2J, Araip.X5G7Y, Araip.X5SL4, Araip.X6EVT, Araip.X6HKJ, Araip.X6L3S, Araip.X716V, Araip.X84BS, Araip.X86A1, Araip.X8AWP, Araip.X9010, Araip.X963A, Araip.X9IXZ,
Araip.XA8FV, Araip.XAA1J, Araip.XB58A, Araip.XCE6D, Araip.XH981, Araip.XJE79, Araip.XJM6P, Araip.XK59I, Araip.XKC6B, Araip.XKH4N, Araip.XKV29, Araip.XL4L8, Araip.XM65N, Araip.XMW12, Araip.XND06, Araip.XPE0S, Araip.XS1F4, Araip.XT1M1, Araip.XUP1F, Araip.XVA98, Araip.XVM4V, Araip.XW9SM, Araip.XXV1L, Araip.XY43S, Araip.Y0HQG,
Araip.Y10U4, Araip.Y1DMJ, Araip.Y2T0L, Araip.Y3QPL, Araip.Y4ZCC, Araip.Y56N6, Araip.Y64WM, Araip.Y6K7H, Araip.Y6P1X, Araip.Y6RGX, Araip.Y71X3, Araip.Y7MTI, Araip.Y7XXI, Araip.Y7ZMT, Araip.Y81SY, Araip.Y8CYZ, Araip.Y8LGX, Araip.Y9209, Araip.Y9B1F, Araip.Y9UWZ, Araip.Y9YF3, Araip.YA7F6, Araip.YB7J9, Araip.YBD3X, Araip.YBY9J,
Araip.YD0N6, Araip.YD78C, Araip.YDV47, Araip.YF2QF, Araip.YFN5K, Araip.YG11K, Araip.YHU92, Araip.YI4UQ, Araip.YIK7B, Araip.YJ8PR, Araip.YJP6R, Araip.YK6CS, Araip.YMT1Q, Araip.YN0DS, Araip.YR17W, Araip.YR35J, Araip.YS81J, Araip.YV7Z0, Araip.YX9DS, Araip.YXM0P, Araip.YYG3U, Araip.YZ3J1, Araip.Z0JDA, Araip.Z0NRH, Araip.Z142E,
Araip.Z1EXY, Araip.Z1KS6, Araip.Z2J38, Araip.Z3ZCV, Araip.Z4GH4, Araip.Z4HIW, Araip.Z5DT3, Araip.Z68JT, Araip.Z6K8P, Araip.Z6UNC, Araip.Z7YV7, Araip.Z87W8, Araip.Z8IC2, Araip.Z971J, Araip.Z9F92, Araip.ZAK9V, Araip.ZBR13, Araip.ZBT61, Araip.ZCE2V, Araip.ZE0NT, Araip.ZE142, Araip.ZE592, Araip.ZF6MC, Araip.ZF9XB, Araip.ZG5HT,
Araip.ZI03B, Araip.ZI7BL, Araip.ZJV7Y, Araip.ZJW3N, Araip.ZKD8M, Araip.ZKU88, Araip.ZLV6B, Araip.ZLY4Q, Araip.ZM2RF, Araip.ZM98T, Araip.ZN7TD, Araip.ZQ8KD, Araip.ZR190, Araip.ZRN6A, Araip.ZS4AK, Araip.ZS6W1, Araip.ZS74A, Araip.ZU1WY, Araip.ZV0LA, Araip.ZW431, Araip.ZXQ9E, Araip.ZY568, Araip.ZY79X

Regulon: Araip.EMV9L targets
